One subsystem of EMBL GEMs Pseudaminobacter manganicus JH 7, a genome-scale metabolic model of Pseudaminobacter manganicus JH 7: 32 reactions and 18 genes.
The model file names no subsystems; reactions are grouped by the subsystem or pathway that their identifiers have in BiGG, VMH, KEGG or MetaCyc, so a group may be only a fragment of its pathway.

1. 3-deoxy -D-manno-octulosonic -acid 8-phosphate synthase, EC 2.5.1.55
   D-Arabinose 5-phosphate + H2O + Phosphoenolpyruvate => 3-Deoxy-D-manno-octulosonate 8-phosphate + Phosphate  (cytosol)
   Genes: WP_080918540.1 or WP_080919492.1

2. 3-deoxy-manno-octulosonate-8-phosphatase, EC 3.1.3.45
   H2O + 3-Deoxy-D-manno-octulosonate 8-phosphate => 3-Deoxy-D-manno-2-octulosonate + Phosphate  (cytosol)

3. 3-deoxy-manno-octulosonate cytidylyltransferase, EC 2.7.7.38
   CTP + 3-Deoxy-D-manno-2-octulosonate => CMP-3-deoxy-D-manno-octulosonate + Diphosphate  (cytosol)
   Genes: WP_080921183.1

4. 3-deoxy-D-manno-octulosonic acid transferase, EC 2.4.99.12
   CMP-3-deoxy-D-manno-octulosonate + 2,3,2'3'-Tetrakis(beta-hydroxymyristoyl)-D-glucosaminyl-1,6-beta-D-glucosamine 1,4'-bisphosphate => CMP + H+ + KDO-lipid IV(A)  (cytosol)
   Genes: WP_080919439.1

5. 3-deoxy-D-manno-octulosonic acid transferase, EC 2.4.99.13
   CMP-3-deoxy-D-manno-octulosonate + KDO-lipid IV(A) => CMP + H+ + KDO(2)-lipid IV(A)  (cytosol)
   Genes: WP_080919439.1

6. Endotoxin Synthesis (lauroyl transferase), EC 2.3.1.241
   Dodecanoyl-ACP (n-C12:0ACP) + KDO(2)-lipid IV(A) => Acyl carrier protein + KDO(2)-lipid IV(A) with laurate  (cytosol)

7. UDP-N-acetylglucosamine acyltransferase, EC 2.3.1.129
   (R)-3-Hydroxytetradecanoyl-[acyl-carrier protein] + UDP-N-acetyl-D-glucosamine <=> Acyl carrier protein + UDP-3-O-(3-hydroxytetradecanoyl)-N-acetylglucosamine  (cytosol)
   Genes: WP_080921803.1 or (WP_006203723.1 and WP_080921803.1)

8. UDP-3-O-acetylglucosamine deacetylase, EC 3.5.1.108
   H2O + UDP-3-O-(3-hydroxytetradecanoyl)-N-acetylglucosamine => Acetate + UDP-3-O-(3-hydroxytetradecanoyl)-D-glucosamine  (cytosol)
   Genes: WP_080917625.1

9. UDP-3-O-(3-hydroxymyristoyl)glucosamine acyltransferase, EC 2.3.1.191
   (R)-3-Hydroxytetradecanoyl-[acyl-carrier protein] + UDP-3-O-(3-hydroxytetradecanoyl)-D-glucosamine => Acyl carrier protein + H+ + UDP-2,3-bis(3-hydroxytetradecanoyl)glucosamine  (cytosol)
   Genes: WP_080921805.1

10. Lipid A disaccaride synthase, EC 2.4.1.182
   2,3-Bis(3-hydroxytetradecanoyl)-beta-D-glucosaminyl 1-phosphate + UDP-2,3-bis(3-hydroxytetradecanoyl)glucosamine => H+ + Lipid A Disaccharide + UDP  (cytosol)
   Genes: WP_080921802.1

11. Tetraacyldisaccharide 4'kinase, EC 2.7.1.130
   ATP + Lipid A Disaccharide => ADP + H+ + 2,3,2'3'-Tetrakis(beta-hydroxymyristoyl)-D-glucosaminyl-1,6-beta-D-glucosamine 1,4'-bisphosphate  (cytosol)
   Genes: WP_080919440.1

12. UDP-sugar hydrolase, EC 3.6.1.54
   H2O + UDP-2,3-bis(3-hydroxytetradecanoyl)glucosamine => 2 H+ + 2,3-Bis(3-hydroxytetradecanoyl)-beta-D-glucosaminyl 1-phosphate + UMP  (cytosol)
   Genes: WP_080921259.1

13. Endotoxin Synthesis (myristoyl transferase), EC 2.3.1.243
   KDO(2)-lipid IV(A) with laurate + Myristoyl-ACP (n-C14:0ACP) => Acyl carrier protein + KDO(2)-lipid (A)  (cytosol)

14. Heptosyltransferase I (LPS core synthesis), EC 2.4
   ADP-L-glycero-D-manno-heptose + KDO(2)-lipid (A) => ADP + H+ + Heptosyl-kdo2-lipidA  (cytosol)
   Genes: WP_080918318.1

15. Heptosyltransferase II (LPS core synthesis), EC 2
   ADP-L-glycero-D-manno-heptose + Heptosyl-kdo2-lipidA => ADP + H+ + Heptosyl-heptosyl-kdo2-lipidA  (cytosol)

16. LPS heptose kinase I (LPS core synthesis)
   ATP + Heptosyl-heptosyl-kdo2-lipidA => ADP + H+ + Phospho-heptosyl-heptosyl-kdo2-lipidA  (cytosol)

17. Heptosyltransferase III (LPS core synthesis)
   ADP-L-glycero-D-manno-heptose + Phospho-heptosyl-heptosyl-kdo2-lipidA => ADP + H+ + Heptosyl-phospho-heptosyl-heptosyl-kdo2-lipidA  (cytosol)

18. LPS heptose kinase II (LPS core synthesis)
   ATP + Heptosyl-phospho-heptosyl-heptosyl-kdo2-lipidA => ADP + H+ + Phospho-heptosyl-phospho-heptosyl-heptosyl-kdo2-lipidA  (cytosol)

19. 3-deoxy-D-manno-octulosonic acid transferase III (LPS core biosynthesis)
   CMP-3-deoxy-D-manno-octulosonate + Phospho-heptosyl-phospho-heptosyl-heptosyl-kdo2-lipidA => CMP + H+ + Kdo-phospho-heptosyl-phospho-heptosyl-heptosyl-kdo2-lipidA  (cytosol)

20. Rhamnosyltransferase I (LPS core biosynthesis)
   DTDP-L-rhamnose + Kdo-phospho-heptosyl-phospho-heptosyl-heptosyl-kdo2-lipidA => DTDP + H+ + Inner core oligosaccharide lipid A (E coli)  (cytosol)

21. Glucosyltransferase I (LPS core synthesis)
   Inner core oligosaccharide lipid A (E coli) + UDPglucose => Glucosyl-inner core oligosaccharide lipid A + H+ + UDP  (cytosol)

22. Galactosyltransferase I (LPS core synthesis)
   Glucosyl-inner core oligosaccharide lipid A + UDPglucose => Galactosyl-glucosyl-inner core oligosaccharide lipid A + H+ + UDP  (cytosol)

23. Glucosyltransferase II (LPS core synthesis)
   Galactosyl-glucosyl-inner core oligosaccharide lipid A + UDPglucose => Glucosyl-galactosyl-glucosyl-inner core oligosaccharide lipid A + H+ + UDP  (cytosol)

24. Glucosyltransferase III (LPS core synthesis)
   Glucosyl-galactosyl-glucosyl-inner core oligosaccharide lipid A + UDPglucose => Glucosyl-glucosyl-galactosyl-glucosyl-inner core oligosaccharide lipid A + H+ + UDP  (cytosol)
   Genes: WP_080918067.1

25. Heptosyltransferase IV (LPS core synthesis), EC 2.4.1.56
   ADP-L-glycero-D-manno-heptose + Glucosyl-glucosyl-galactosyl-glucosyl-inner core oligosaccharide lipid A => ADP + Core oligosaccharide lipid A + H+  (cytosol)

26. Core oligosaccharide lipid A transport via ABC system (periplasm)
   ATP [cytosol] + Core oligosaccharide lipid A [cytosol] + H2O [cytosol] => ADP [cytosol] + H+ [cytosol] + Phosphate [cytosol] + Core oligosaccharide lipid A [periplasm]
   Genes: WP_080918845.1

27. Core oligosaccharide lipid A transport via vector (periplasm to extracellular)
   Core oligosaccharide lipid A [periplasm] => Core oligosaccharide lipid A [extracellular space]

28. Sedoheptulose 7-phosphate isomerase, EC 5.3.1.28
   Sedoheptulose 7-phosphate => D-Glycero-D-manno-heptose 7-phosphate  (cytosol)
   Genes: WP_080918319.1 or WP_080919806.1

29. D-glycero-D-manno-heptose 7-phosphate kinase
   ATP + D-Glycero-D-manno-heptose 7-phosphate => ADP + D-Glycero-D-manno-heptose 1,7-bisphosphate + H+  (cytosol)
   Genes: WP_080918398.1

30. D-glycero-D-manno-heptose 1,7-bisphosphate phosphatase
   D-Glycero-D-manno-heptose 1,7-bisphosphate + H2O => D-Glycero-D-manno-heptose 1-phosphate + Phosphate  (cytosol)
   Genes: WP_080921380.1

31. D-glycero-D-manno-hepose 1-phosphate adenyltransferase, EC 2.7.7.70
   ATP + D-Glycero-D-manno-heptose 1-phosphate + H+ => ADP-D-glycero-D-manno-heptose + Diphosphate  (cytosol)
   Genes: WP_080918398.1

32. ADP-D-glycero-D-manno-heptose epimerase, EC 5.1.3.20
   ADP-D-glycero-D-manno-heptose => ADP-L-glycero-D-manno-heptose  (cytosol)

Subsystem: Lipopolysaccharide Biosynthesis / Recycling